Organism: Cruoricaptor ignavus M1214, genome GCF_014961145.1 (Bacteroidota); 3 of 5 orthologous groups of one pathway present.

- XapA, Purine nucleoside phosphorylase (COG0005; EC 2.4.2.1): IMZ16_RS04370 (WP_193440649.1, 270 aa)
  (1) a purine D-ribonucleoside + phosphate = a purine nucleobase + alpha-D-ribose 1-phosphate. (2) a purine 2'-deoxy-D-ribonucleoside + phosphate = a purine nucleobase + 2-deoxy-alpha-D-ribose 1-phosphate
- Apt, Adenine/guanine phosphoribosyltransferases (COG0503; EC 2.4.2.7): IMZ16_RS06810 (WP_193439415.1, 178 aa)
  AMP + diphosphate = 5-phospho-alpha-D-ribose 1-diphosphate + adenine
- HptA, Hypoxanthine-guanine phosphoribosyltransferase (COG0634; EC 2.4.2.8): IMZ16_RS02795 (WP_193440399.1, 184 aa)
  IMP + diphosphate = hypoxanthine + 5-phospho-alpha-D-ribose 1-diphosphate
Not found in this genome: DeoD (COG0813), Hpt1 (COG2236)

Pathway or system: Purine salvage.
